Organism: Setaria viridis

Inferred computationally, by protein orthology, from the curated rice pathway; names of forms and residue numbers follow that pathway's proteins.

Steps (the source gives no order; links and order are inferred where one step's product is used by another):

Step 1. Export of Fe(II)-NA from xylem cell to extracellular space
Inputs: Fe(II)-NA [cytosol]
Outputs: Fe(II)-NA [extracellular region]
Where:
  Fe(II)-NA = complex of nicotianamine, Fe2+
  nicotianamine = (S,S,S)-nicotianamine
Followed by: step 2

Step 2. Import of Fe(II)-NA from extracelluar space to phloem cell
Inputs: Fe(II)-NA [extracellular region]
Outputs: Fe(II)-NA [cytosol]
Enzyme or catalyst: LOC117864581 [plasma membrane], iron-nicotianamine transmembrane transporter activity
Followed by: step 1

Step 3. DMA efflux mediated by TOM1
Inputs: 2'-deoxymugineic acid [cytosol]
Outputs: 2'-deoxymugineic acid [extracellular region]
Enzyme or catalyst: LOC117847851 [plasma membrane], transmembrane transporter activity
Follows, from another pathway: Synthesis of DMA

Step 4. Fe(III)-DMA influx through YSL16 membrane transporter
Inputs: Fe(III)-DMA [extracellular region]
Outputs: Fe(III)-DMA [cytosol]
Enzyme or catalyst: LOC117865424 [plasma membrane], iron chelate transmembrane transporter activity
Where:
  Fe(III)-DMA = complex of 2'-deoxymugineic acid, Fe3+

Step 5. Fe(II) influx through IRT1 membrane transporter
Inputs: Fe2+ [extracellular region]
Outputs: Fe2+ [cytosol]

Step 6. Fe(II) influx through IRT2 membrane transporter
Inputs: Fe2+ [extracellular region]
Outputs: Fe2+ [cytosol]
Enzyme or catalyst: LOC117840352 [plasma membrane], zinc ion transmembrane transporter activity

Step 7. Fe(II) influx through NRAMP1 membrane transporter
Inputs: Fe2+ [extracellular region]
Outputs: Fe2+ [cytosol]
Enzyme or catalyst: LOC117845608 [plasma membrane], iron ion transmembrane transporter activity

Step 8. Export of Fe(II) from xylem cell to extracellular space
Inputs: Fe2+ [cytosol]
Outputs: Fe2+ [extracellular region]

Step 9. Import of Fe(II) from extracellular space to phloem cell
Inputs: Fe2+ [extracellular region]
Outputs: Fe2+ [cytosol]
Enzyme or catalyst: LOC117840352 [plasma membrane], zinc ion transmembrane transporter activity

Step 10. DMA efflux mediated by TOM2
Inputs: 2'-deoxymugineic acid [cytosol]
Outputs: 2'-deoxymugineic acid [extracellular region]
Enzyme or catalyst: Homologues of TOM2 [plasma membrane], transmembrane transporter activity
Where:
  Homologues of TOM2 = any of LOC117866392, LOC117864997
Follows, from another pathway: Synthesis of DMA

Members (7): LOC117840352, LOC117845608, LOC117847851, LOC117864581, LOC117864997, LOC117865424, LOC117866392

These steps make up the pathway: Iron uptake and transport in root vascular system
Plant Reactome R-SVI-9025727; GO: iron ion transport (GO:0006826)

Parent pathway: Response to iron deficiency